Organism: Physcomitrium patens
Source: MapMan bin assignment (MapMan store resource 542)

Genes assigned to this bin (1):
- pp3c3_28000v3.1

MapMan bin: Protein biosynthesis > organelle machinery > plastidial ribosome biogenesis > rRNA maturation > 16S-rRNA maturation factor (RAP)
Identifier: 17.6.2.1.7
Parent bin: Protein biosynthesis > organelle machinery > plastidial ribosome biogenesis > rRNA maturation
